A KEGG organism pathway
Organism: Flavobacterium johnsoniae UW101 (Prokaryotes > Bacteria > Bacteroidota > Flavobacterium)
Derived from the reference map by orthology, which does not show that the pathway is active here.

Genes
Fjoh_4890: Anthranilate synthase [K01657; EC 4.1.3.27]
Fjoh_4892: anthranilate synthase, component II [K01658; EC 4.1.3.27]
Fjoh_2247: phenazine biosynthesis protein PhzF family [K06998; EC 5.3.3.17]
Fjoh_4049: hypothetical protein [K01999]
Candidate pectin or pectate lyase (Fjoh_2566): Polysaccharide lyase family 1 [K01728; EC 4.2.2.2]
Fjoh_3952: conserved repeat domain protein [K20276]
Fjoh_4728: AMP-dependent synthetase and ligase [K01897; EC 6.2.1.3]
Candidate beta-mannanase (Fjoh_2729): Glycoside hydrolase family 26 [K01218; EC 3.2.1.78]
Candidate beta-mannanase (Fjoh_4953): Glycoside hydrolase family 26 [K01218; EC 3.2.1.78]
Candidate beta-mannanase (Fjoh_4957): Glycoside hydrolase family 26 [K01218; EC 3.2.1.78]
Fjoh_0001: riboflavin biosynthesis protein RibD [K11752; EC 3.5.4.26, 1.1.1.193]
Fjoh_0908: RND efflux system, outer membrane lipoprotein, NodT family [K18139]
Fjoh_3226: RND efflux system, outer membrane lipoprotein, NodT family [K18139]
Fjoh_3240: RND efflux system, outer membrane lipoprotein, NodT family [K18139]
Fjoh_4130: RND efflux system, outer membrane lipoprotein, NodT family [K18139]
Fjoh_4301: RND efflux system, outer membrane lipoprotein, NodT family [K18139]
Fjoh_4409: RND efflux system, outer membrane lipoprotein, NodT family [K18139]
Fjoh_4861: RND efflux system, outer membrane lipoprotein, NodT family [K18139]
bacteriocin-processing peptidase (Fjoh_1164): ABC transporter related [K20344]
Fjoh_1163: secretion protein HlyD family protein [K20345]
Fjoh_2384: protein translocase subunit yidC [K03217]
secDF (Fjoh_2256): SecDF [K12257]
Fjoh_1937: preprotein translocase, SecE subunit [K03073]
Fjoh_1845: protein translocase subunit secG [K03075]
secY (Fjoh_0377): preprotein translocase, SecY subunit [K03076]
Fjoh_2203: protein translocase subunit yajC [K03210]
secA (Fjoh_5004): preprotein translocase, SecA subunit [K03070; EC 7.4.2.8]
Fjoh_4980: signal recognition particle-docking protein FtsY [K03110]
Fjoh_0244: signal recognition particle subunit FFH/SRP54 (srp54) [K03106; EC 3.6.5.4]

The pathway described above: Quorum sensing - Flavobacterium johnsoniae UW101
KEGG pathway fjo02024
Class: Cellular Processes > Cellular community - prokaryotes

Quorum sensing (QS) is a regulatory system that allows bacteria to share information about cell density and adjust gene expression accordingly. All QS bacteria produce and release chemical signal molecules called autoinducers (AIs) that increase in concentration as a function of cell density. The most commonly studied AIs belong to one of the following three categories: acylated homoserine lactones, also referred to as AI-1, used by Gram-negative bacteria; peptide signals, used by Gram-positive bacteria; and AI-2, used by both Gram-negative and Gram-positive bacteria. QS can be divided into at least 4 steps: production of AIs by the bacterial cell; release of AIs, either actively or passively, into the surrounding environment; recognition of AIs by specific receptors; and leading to changes in gene regulation once they exceed a threshold concentration. The processes controlled by QS include virulence, competence, conjugation, antibiotic production, motility, sporulation, and biofilm formation.
